Pyridoxal 5'-phosphate salvage in Micractinium conductrix

Class: Cofactor metabolism. Proteins placed by automatic annotation (unreviewed entries).

Sub-pathway: pyridoxal 5'-phosphate from pyridoxine 5'-phosphate
Step 1 of 1: pyridoxal 5'-phosphate synthase (EC 1.4.3.5). Genes: C2E20_5695 (A0A2P6V9X5)
  pyridoxine 5'-phosphate + O2 = pyridoxal 5'-phosphate + H2O2 [RHEA:15149]
  pyridoxamine 5'-phosphate + O2 + H2O = pyridoxal 5'-phosphate + H2O2 + NH4(+) [RHEA:15817]

Not placed at a step:
Other members. Genes: C2E20_6445 (A0A2P6V7K8)
